MapMan bin: Protein translocation > chloroplast > inner envelope TIC translocation system > co-chaperone (Tic40)
Species: Tarenaya hassleriana
Database: MapMan bin assignment (PLAZA 5.0)
Identifier: 23.1.3.3
Parent bin: Protein translocation > chloroplast > inner envelope TIC translocation system

Genes assigned to this bin (3):
- THA.LOC104802933
- THA.LOC104802935
- THA.LOC104827189
